Organism: Phycomyces blakesleeanus NRRL 1555(-). Proteins placed by automatic annotation (unreviewed entries).

Sub-pathway: thiamine diphosphate from thiamine
Step 1 of 1: thiamine diphosphokinase (EC 2.7.6.2). Genes: PHYBLDRAFT_163831 (A0A163EHV7), PHYBLDRAFT_140796 (A0A167PXU5)
  thiamine + ATP = thiamine diphosphate + AMP + H(+) [RHEA:11576]

Sub-pathway: thiamine phosphate from 4-amino-2-methyl-5-diphosphomethylpyrimidine and 4-methyl-5-(2-phosphoethyl)-thiazole
Step 1 of 1: thiamine phosphate synthase (EC 2.5.1.3); hydroxyethylthiazole kinase (EC 2.7.1.50). Genes: PHYBLDRAFT_178146 (A0A167KVD3)
  2-[(2R,5Z)-2-carboxy-4-methylthiazol-5(2H)-ylidene]ethyl phosphate + 4-amino-2-methyl-5-(diphosphooxymethyl)pyrimidine + 2 H(+) = thiamine phosphate + CO2 + diphosphate [RHEA:47844]
  2-(2-carboxy-4-methylthiazol-5-yl)ethyl phosphate + 4-amino-2-methyl-5-(diphosphooxymethyl)pyrimidine + 2 H(+) = thiamine phosphate + CO2 + diphosphate [RHEA:47848]
  4-methyl-5-(2-phosphooxyethyl)-thiazole + 4-amino-2-methyl-5-(diphosphooxymethyl)pyrimidine + H(+) = thiamine phosphate + diphosphate [RHEA:22328]
  5-(2-hydroxyethyl)-4-methylthiazole + ATP = 4-methyl-5-(2-phosphooxyethyl)-thiazole + ADP + H(+) [RHEA:24212]

Pathway: thiamine diphosphate biosynthesis (cofactor biosynthesis) in Phycomyces blakesleeanus NRRL 1555(-).
